Dimethylallyl diphosphate biosynthesis in Prauserella sediminis

Class: Isoprenoid biosynthesis. Proteins placed by automatic annotation (unreviewed entries).

Sub-pathway: dimethylallyl diphosphate from (2E)-4-hydroxy-3-methylbutenyl diphosphate
Step 1 of 1: 4-hydroxy-3-methylbut-2-enyl diphosphate reductase (EC 1.17.7.4). Genes: ispH (FB384_002703, A0A839XPH1)
  dimethylallyl diphosphate + 2 oxidized [2Fe-2S]-[ferredoxin] + H2O = (2E)-4-hydroxy-3-methylbut-2-enyl diphosphate + 2 reduced [2Fe-2S]-[ferredoxin] + 2 H(+) [RHEA:24825]
  isopentenyl diphosphate + 2 oxidized [2Fe-2S]-[ferredoxin] + H2O = (2E)-4-hydroxy-3-methylbut-2-enyl diphosphate + 2 reduced [2Fe-2S]-[ferredoxin] + 2 H(+) [RHEA:24488]
